CTP biosynthesis via salvage pathway in Schistosoma margrebowiei

Class: Pyrimidine metabolism. Proteins placed by automatic annotation (unreviewed entries).

Sub-pathway: CTP from cytidine
Step 1 of 3: uridine/cytidine kinase (EC 2.7.1.48). Genes: SMRZ_LOCUS20741 (A0A183MXG6)
  uridine + ATP = UMP + ADP + H(+) [RHEA:16825]
  cytidine + ATP = CMP + ADP + H(+) [RHEA:24674]
